Pathway: Homologous recombination - Salinigranum rubrum
KEGG pathway srub03440
Organism: Salinigranum rubrum (Prokaryotes > Archaea > Methanobacteriota > Salinigranum)
Projected from a reference pathway through KEGG orthologs, so not all of it need apply to this organism.
Class: Genetic Information Processing > Replication and repair

Homologous recombination (HR) is essential for the accurate repair of DNA double-strand breaks (DSBs), potentially lethal lesions. HR takes place in the late S-G2 phase of the cell cycle and involves the generation of a single-stranded region of DNA, followed by strand invasion, formation of a Holliday junction, DNA synthesis using the intact strand as a template, branch migration and resolution. It is investigated that RecA/Rad51 family proteins play a central role. The breast cancer susceptibility protein Brca2 and the RecQ helicase BLM (Bloom syndrome mutated) are tumor suppressors that maintain genome integrity, at least in part, through HR.

Genes:
- C2R22_20065: recombinase RecJ [K07462; EC 3.1.-.-]
- C2R22_02355: replication factor A [K07466]
